N-acetylneuraminate metabolism in Maribacter vaceletii

Class: Amino-sugar metabolism. Proteins placed by automatic annotation (unreviewed entries).

Member: N-acylneuraminate cytidylyltransferase (EC 2.7.7.43). Genes: CLV91_0855 (A0A495ED95)
  an N-acylneuraminate + CTP = a CMP-N-acyl-beta-neuraminate + diphosphate [RHEA:11344]
